Ligand: TNFSF8
Organism: Ovis aries

Receptors in cell-cell communication lists:
TNFRSF8: listed by ConnectomeDB2025; inferred from the human pair; PMID 11754357, 8391931